UMP biosynthesis via salvage pathway in Chrysochromulina tobinii

Class: Pyrimidine metabolism. Proteins placed by automatic annotation (unreviewed entries).

Sub-pathway: UMP from uridine
Step 1 of 1: uridine/cytidine kinase (EC 2.7.1.48). Genes: Ctob_012017 (A0A0M0JQ62)
  uridine + ATP = UMP + ADP + H(+) [RHEA:16825]
  cytidine + ATP = CMP + ADP + H(+) [RHEA:24674]
Step 1 of 1: uridine/cytidine kinase (EC 2.7.1.48). Genes: Ctob_007540 (A0A0M0JPD0)
  cytidine + ATP = CMP + ADP + H(+) [RHEA:24674]
  uridine + ATP = UMP + ADP + H(+) [RHEA:16825]
